# Phenylalanine, tyrosine and tryptophan biosynthesis - Hydractinia symbiolongicarpus
KEGG pathway hsy00400
Organism: Hydractinia symbiolongicarpus (Eukaryotes > Animals > other Eumetazoa > Cnidarians)
The steps and any description are KEGG's general ones. This genome's genes are matched to them by orthology.
Class: Metabolism > Amino acid metabolism

Reactions:
  Phenylpyruvate <=> L-Phenylalanine. L-Phenylalanine + 2-Oxoglutarate <=> Phenylpyruvate + L-Glutamate (R00694, EC 2.6.1.1, 2.6.1.5). Catalysed by tyrosine aminotransferase: 130614155; aspartate aminotransferase, cytoplasmic: 130644849, 130645968; aspartate aminotransferase, mitochondrial: 130613700.
  3-(4-Hydroxyphenyl)pyruvate <=> L-Tyrosine. L-Tyrosine + 2-Oxoglutarate <=> 3-(4-Hydroxyphenyl)pyruvate + L-Glutamate (R00734, EC 2.6.1.1, 2.6.1.5). Catalysed by tyrosine aminotransferase: 130614155; aspartate aminotransferase, cytoplasmic: 130644849, 130645968; aspartate aminotransferase, mitochondrial: 130613700.
  L-Phenylalanine => L-Tyrosine. Tetrahydrobiopterin + L-Phenylalanine + Oxygen <=> Dihydrobiopterin + L-Tyrosine + H2O (R01795, EC 1.14.16.1). Catalysed by phenylalanine-4-hydroxylase: 130654060.
